AGORA2 Blautia faecis ERR2221099: NAD metabolism
Organism: Blautia faecis ERR2221099
16 reactions and 13 genes.

- L-aspartate + H2O + O2 => Hydrogen peroxide + Ammonium + Oxaloacetate in the cytosol. L-aspartate oxidase (EC 1.4.3.16), encoded by ERR2221099.contigs.RAST.CDS.3328 or ERR2221099.contigs.RAST.CDS.699.
- L-aspartate + Fumarate => H+ + Iminoaspartate + Succinate in the cytosol. L-aspartate oxidase (EC 1.4.3.16), no gene assigned.
- Dihydroxyacetone phosphate + Iminoaspartate => 2 H2O + phosphate + quinolinate(2-) in the cytosol. quinolinate synthase (EC 4.1.99.-), encoded by ERR2221099.contigs.RAST.CDS.698.
- 2 H+ + 5-Phospho-alpha-D-ribose 1-diphosphate + quinolinate(2-) => CO2 + Nicotinate D-ribonucleotide + Diphosphate in the cytosol. Nicotinate-Nucleotide Diphosphorylase (Carboxylating) (EC 2.4.2.19), encoded by ERR2221099.contigs.RAST.CDS.700.
- ATP + H+ + Nicotinate D-ribonucleotide => Deamino-NAD+ + Diphosphate in the cytosol. Nicotinate-Nucleotide Adenylyltransferase (EC 2.7.7.1, 2.7.7.18), encoded by ERR2221099.contigs.RAST.CDS.998.
- ATP + Deamino-NAD+ + Ammonium => AMP + H+ + NAD+ + Diphosphate in the cytosol. NAD synthase (nh3) (EC 6.3.1.5, 6.3.5.1), encoded by ERR2221099.contigs.RAST.CDS.4194.
- ATP + Deamino-NAD+ + L-glutamine + H2O => AMP + L-glutamate + H+ + NAD+ + Diphosphate in the cytosol. NAD Synthase (Glutamine-Hydrolysing) (EC 6.3.5.1), encoded by ERR2221099.contigs.RAST.CDS.4194.
- 5,6-Dimethylbenzimidazole + Nicotinate D-ribonucleotide => N1-(5-Phospho-alpha-D-ribosyl)-5,6-dimethylbenzimidazole + H+ + Nicotinate in the cytosol. Nicotinate-nucleotide dimethylbenzimidazole phosphoribosyltransferase (EC 2.4.2.21), encoded by ERR2221099.contigs.RAST.CDS.1523.
- H+ + Nicotinate + 5-Phospho-alpha-D-ribose 1-diphosphate => Nicotinate D-ribonucleotide + Diphosphate in the cytosol. NAPRTase (EC 2.4.2.11), encoded by ERR2221099.contigs.RAST.CDS.3960.
- H2O + Nicotinate D-ribonucleotide => Nicotinate D-ribonucleoside + phosphate in the cytosol. Nicotinate D-Ribonucleotide Phosphohydrolase (EC 3.1.3.-, 3.1.3.5), encoded by ERR2221099.contigs.RAST.CDS.1220.
- H+ + Nicotinate + alpha-D-Ribose 1-phosphate <=> Nicotinate D-ribonucleoside + phosphate in the cytosol. nucleotide phosphatase (EC 2.4.2.1), encoded by ERR2221099.contigs.RAST.CDS.1834.
- L-aspartate + O2 => Hydrogen peroxide + H+ + Iminoaspartate in the cytosol. L-aspartate oxidase (EC 1.4.3.16), encoded by ERR2221099.contigs.RAST.CDS.699 or ERR2221099.contigs.RAST.CDS.3328.
- ATP + NAD+ => ADP + H+ + NADP+ in the cytosol. NAD Kinase (EC 2.7.1.23), encoded by ERR2221099.contigs.RAST.CDS.3391.
- dTTP + NAD+ => dTDP + H+ + NADP+ in the cytosol. NAD kinase (dTTP) (EC 2.7.1.23), encoded by ERR2221099.contigs.RAST.CDS.3391.
- phosphate + N-Ribosylnicotinamide <=> H+ + Nicotinamide + alpha-D-Ribose 1-phosphate in the cytosol. Purine-Nucleoside Phosphorylase (EC 2.4.2.-, 2.4.2.1), encoded by ERR2221099.contigs.RAST.CDS.1834.
- H2O + Nicotinamide => Nicotinate + Ammonium in the cytosol. nicotinamidase (EC 3.5.1.19), encoded by ERR2221099.contigs.RAST.CDS.1092 or ERR2221099.contigs.RAST.CDS.2710.

Genes: ERR2221099.contigs.RAST.CDS.3328, ERR2221099.contigs.RAST.CDS.699, ERR2221099.contigs.RAST.CDS.3391, ERR2221099.contigs.RAST.CDS.4194, ERR2221099.contigs.RAST.CDS.3960, ERR2221099.contigs.RAST.CDS.1092, ERR2221099.contigs.RAST.CDS.2710, ERR2221099.contigs.RAST.CDS.998, ERR2221099.contigs.RAST.CDS.1523, ERR2221099.contigs.RAST.CDS.700, ERR2221099.contigs.RAST.CDS.1834, ERR2221099.contigs.RAST.CDS.1220, ERR2221099.contigs.RAST.CDS.698